L-phenylalanine degradation in Gillisia limnaea DSM 15749

Class: Amino-acid degradation. Proteins placed by automatic annotation (unreviewed entries).

Other members. Genes: Gilli_3192 (H2BTY5)
